MapMan bin: Vesicle trafficking > post-Golgi trafficking > vesicle tethering > Golgin-mediated tethering > golgin (GC3/GC4)
Species: Allium sativum
Database: MapMan bin assignment (PLAZA 5.0)
Identifier: 22.3.4.10.5
Parent bin: Vesicle trafficking > post-Golgi trafficking > vesicle tethering > Golgin-mediated tethering

Genes assigned to this bin (2):
- Asa6G04792
- Asa7G06750
